Gut microbiome atlas model msp_0311: Glycine, serine and threonine metabolism
Organism: unclassified Clostridiales 5 (metagenomic species pangenome msp_0311)
17 reactions.
The model file names no subsystems; reactions are grouped by the subsystem or pathway that their identifiers have in BiGG, VMH, KEGG or MetaCyc, so a group may be only a fragment of its pathway.

reaction | equation | compartment | EC | gene rule | PMID
Succinyl-CoA:glycine C-succinyl-transferase(decarboxylating) | CoA + L-2-Amino-acetoacetate → Acetyl-CoA + Glycine | cytosol | 2.3.1.29, 2.3.1.37 | - | -
Glycine:2-oxoglutarate aminotransferase | 2-Oxoglutarate + Glycine ⇌ L-Glutamate + Glyoxalate | cytosol | 2.6.1.4 | - | -
3-Phosphoserine:2-oxoglutarate aminotransferase | 2-Oxoglutarate + phosphoserine ⇌ L-Glutamate + 3-Phosphonooxypyruvate | cytosol | 2.6.1.52 | - | -
3-Phospho-D-glycerate:NAD+ 2-oxidoreductase | NADH + H+ + 3-Phosphonooxypyruvate → NAD + 3-Phosphoglycerate | cytosol | 1.1.1.95 | - | -
L-Threonine acetaldehyde-lyase | Glycine + Acetaldehyde → L-Threonine | cytosol | 4.1.2.5 | - | -
L-threonine ammonia-lyase | L-Threonine → NH3 + 2-Oxobutyrate | cytosol | 4.3.1.19 | - | -
L-Cystathionine Lysteine-lyase (deaminating) | H2O + Cystathionine ⇌ NH3 + L-Cysteine + 2-Oxobutyrate | cytosol | 4.4.1.1 | - | -
5,10-Methylenetetrahydrofolate:glycine hydroxymethyltransferase | H2O + Glycine + 5-10-Methylenetetrahydrofolate ⇌ L-Serine + Tetrahydrofolate | cytosol | 2.1.2.1 | - | -
L-serine ammonia-lyase | L-Serine → NH3 + Pyruvate | cytosol | 4.2.1.13, 4.3.1.15, 4.3.1.17, 4.3.1.19 | - | -
L-Serine hydro-lyase (adding indoleglycerol-phosphate) | L-Serine + Indoleglycerol phosphate → H2O + L-Tryptophan + Glyceraldehyde3-phosphate | cytosol | 4.2.1.20 | - | -
CDPdiacylglycerol:L-serine 3-O-phosphatidyltransferase | L-Serine + CDP-diacylglycerol → CMP + H+ + ps_BS | cytosol | 2.7.8.8 | - | -
ATP:L-aspartate 4-phosphotransferase | ATP + L-Aspartate + H+ ⇌ ADP + 4-Phospho-L-aspartate | cytosol | 2.7.2.4 | - | -
L-Aspartate-4-semialdehyde:NADP+ oxidoreductase (phosphorylating) | NADP + Phosphate + L-Aspartate4-semialdehyde ⇌ NADPH + 4-Phospho-L-aspartate | cytosol | 1.2.1.11 | - | -
Sarcosine:oxygen oxidoreductase (demethylating) | H2O + O2 + Sarcosine → H2O2 + Glycine + Formaldehyde | cytosol | 1.5.3.1 | - | -
O-Phospho-L-homoserine phospho-lyase (adding water) | H2O + O-Phospho-L-homoserine → Phosphate + H+ + L-Threonine | cytosol | 4.2.3.1, 4.2.99.2 | - | -
L-Allothreonine acetaldehyde-lyase | L-Allothreonine → Glycine + Acetaldehyde | cytosol | 4.1.2.5 | - | -
dihydrolipoylprotein:NAD+ oxidoreductase | NAD + Dihydrolipolprotein ⇌ NADH + H+ + Lipoylprotein | cytosol | 1.8.1.4 | - | -